Organism: Marchantia polymorpha
Source: MapMan bin assignment (PLAZA 5.0)

Genes assigned to this bin (3):
- Mapoly0017s0019
- Mapoly0018s0017
- MapolyY_B0001

MapMan bin: External stimuli response > pathogen > defense mechanisms > systemic acquired resistance (SAR) > regulatory protein (CBP60/SARD)
Identifier: 26.9.3.1.4
Parent bin: External stimuli response > pathogen > defense mechanisms > systemic acquired resistance (SAR)
